L-isoleucine biosynthesis in Sphingobacterium wenxiniae

Class: Amino-acid biosynthesis. Proteins placed by automatic annotation (unreviewed entries).

Sub-pathway: 2-oxobutanoate from L-threonine
Step 1 of 1: threonine ammonia-lyase (EC 4.3.1.19). Genes: ilvA (SAMN05660206_108128, A0A1I6UCU8)
  L-threonine = 2-oxobutanoate + NH4(+) [RHEA:22108]

Sub-pathway: L-isoleucine from 2-oxobutanoate
Step 1 of 4: acetolactate synthase (EC 2.2.1.6). Genes: SAMN05660206_108138 (A0A1I6UD02), SAMN05660206_108139 (A0A1I6UD42)
  2 pyruvate + H(+) = (2S)-2-acetolactate + CO2 [RHEA:25249]
Step 2 of 4: ketol-acid reductoisomerase (NADP(+)) (EC 1.1.1.86); ketol-acid reductoisomerase [NAD(P)(+)] (EC 1.1.1.383). Genes: ilvC (SAMN05660206_108136, A0A1I6UCV2)
  (2R)-2,3-dihydroxy-3-methylbutanoate + NADP(+) = (2S)-2-acetolactate + NADPH + H(+) [RHEA:22068]
  (2R,3R)-2,3-dihydroxy-3-methylpentanoate + NADP(+) = (S)-2-ethyl-2-hydroxy-3-oxobutanoate + NADPH + H(+) [RHEA:13493]
Step 3 of 4: dihydroxy-acid dehydratase (EC 4.2.1.9). Genes: ilvD (SAMN05660206_108140, A0A1I6UD44)
  (2R)-2,3-dihydroxy-3-methylbutanoate = 3-methyl-2-oxobutanoate + H2O [RHEA:24809]
  (2R,3R)-2,3-dihydroxy-3-methylpentanoate = (S)-3-methyl-2-oxopentanoate + H2O [RHEA:27694]
Step 4 of 4: branched-chain-amino-acid transaminase (EC 2.6.1.42). Genes: SAMN05660206_10658 (A0A1I6TC10)
  L-leucine + 2-oxoglutarate = 4-methyl-2-oxopentanoate + L-glutamate [RHEA:18321]
  L-isoleucine + 2-oxoglutarate = (S)-3-methyl-2-oxopentanoate + L-glutamate [RHEA:24801]
  L-valine + 2-oxoglutarate = 3-methyl-2-oxobutanoate + L-glutamate [RHEA:24813]
Step 4 of 4: branched-chain-amino-acid transaminase (EC 2.6.1.42). Genes: ilvE (SAMN05660206_108141, A0A1I6UD83)
  L-valine + 2-oxoglutarate = 3-methyl-2-oxobutanoate + L-glutamate [RHEA:24813]
  L-isoleucine + 2-oxoglutarate = (S)-3-methyl-2-oxopentanoate + L-glutamate [RHEA:24801]
  L-leucine + 2-oxoglutarate = 4-methyl-2-oxopentanoate + L-glutamate [RHEA:18321]
